Sodium-coupled phosphate cotransporters

Organism: Dictyostelium discoideum
Source: Reactome R-DDI-427652; GO: phosphate ion transmembrane transport (GO:0035435)

Inferred computationally, by protein orthology, from the curated human pathway; names of forms and residue numbers follow that pathway's proteins.

PMID: 12759754, 17581921, 12750889

Part of: SLC-mediated transport of inorganic anions

Steps:

(1) Type I Na+-coupled phosphate co-transport
Na+ [extracellular region] + Pi [extracellular region] -> Na+ [cytosol] + Pi [cytosol]
Enzyme or catalyst: Homologues of SLC17A1 [plasma membrane], sodium:phosphate symporter activity
Where:
  Homologues of SLC17A1 = any of SLC17A1 (DDB_G0280761), SLC17A1 (DDB_G0279943)
PMID: 8288239

Genes (2): DDB_G0279943, DDB_G0280761